PpGpp biosynthesis in Acidaminococcus intestini RyC-MR95

Class: Purine metabolism. Proteins placed by automatic annotation (unreviewed entries).

Sub-pathway: ppGpp from GTP
Step 1 of 2: GTP diphosphokinase (EC 2.7.6.5). Genes: relA (Acin_0642, G4Q486)
  GTP + ATP = guanosine 3'-diphosphate 5'-triphosphate + AMP [RHEA:22088]

Not placed at a step:
Other members. Genes: Acin_1078 (G4Q7G5)
